Glycosaminoglycan biosynthesis - heparan sulfate / heparin - Cottoperca gobio
KEGG pathway cgob00534
Organism: Cottoperca gobio (Eukaryotes > Animals > Fishes > other Teleostei)
Genes are placed on KEGG's reference pathway by orthology. The organism may not use every step.
Class: Metabolism > Glycan biosynthesis and metabolism

## Glycosaminoglycan biosynthesis, linkage tetrasaccharide (module M00057, partly present)
(1) [Protein]-L-serine => (Xyl)1 (Ser)1. UDP-D-xylose + [Protein]-L-serine <=> UDP + G00154 (R05925, EC 2.4.2.26). Catalysed by protein xylosyltransferase: xylt1 (115011805), 115011922, xylt2 (115012480).
(2) (Xyl)1 (Ser)1 => (Gal)1 (Xyl)1 (Ser)1. Reaction R05926. No gene is listed for this step.
(3) (Gal)1 (Xyl)1 (Ser)1 => (Gal)2 (Xyl)1 (Ser)1. UDP-D-galactose + G00155 <=> UDP + G00156 (R05927, EC 2.4.1.134). Catalysed by galactosylxylosylprotein 3-beta-galactosyltransferase: b3galt6 (115008833).
(4) (Gal)2 (Xyl)1 (Ser)1 => (Gal)2 (GlcA)1 (Xyl)1 (Ser)1. UDP-D-glucuronate + G00156 <=> UDP + G00157 (R05928, EC 2.4.1.135). Catalysed by galactosylgalactosylxylosylprotein 3-beta-glucuronosyltransferase 3: b3gat3 (115023909).

## Glycosaminoglycan biosynthesis, heparan sulfate backbone (module M00059, partly present)
(1) (Gal)2 (GlcA)1 (Xyl)1 (Ser)1 => (Gal)2 (GlcA)1 (GlcNAc)1 (Xyl)1 (Ser)1. UDP-N-acetyl-D-glucosamine + G00157 <=> UDP + G00162 (R05930, EC 2.4.1.223). Catalysed by alpha-1,4-N-acetylglucosaminyltransferase EXTL2: extl2 (115023052).
(2) (Gal)2 (GlcA)1 (GlcNAc)1 (Xyl)1 (Ser)1 => (Gal)2 (GlcA)2 (GlcNAc)1 (Xyl)1 (Ser)1. UDP-D-glucuronate + G00162 <=> UDP + G00163 (R05935, EC 2.4.1.225). Catalysed by glucuronyl/N-acetylglucosaminyl transferase EXT1: 115003439, ext1b (115015568), ext1c (115016180), 115021154; glucuronyl/N-acetylglucosaminyl transferase EXT2: ext2 (115006327).
(3) (Gal)2 (GlcA)2 (GlcNAc)1 (Xyl)1 (Ser)1 => (Gal)2 (GlcA)2 (GlcNAc)2 (Xyl)1 (Ser)1. Reaction R05936. No gene is listed for this step.

## Further reactions
  G00164 + UDP-D-glucuronate <=> G00165 + UDP (R10138, EC 2.4.1.225). Catalysed by glucuronyl/N-acetylglucosaminyl transferase EXT1: 115003439, ext1b, ext1c, 115021154; glucuronyl/N-acetylglucosaminyl transferase EXT2: ext2.
  G00165 + UDP-N-acetyl-D-glucosamine <=> G13062 + UDP (R10139, EC 2.4.1.224). Catalysed by glucuronyl/N-acetylglucosaminyl transferase EXT1: 115003439, ext1b, ext1c, 115021154; glucuronyl/N-acetylglucosaminyl transferase EXT2: ext2.

## Other genes on the map
  hs3st1l2 (115013632): heparan sulfate glucosamine 3-O-sulfotransferase 1-like [K01024; EC 2.8.2.23]
  hs3st1 (115014209): heparan sulfate glucosamine 3-O-sulfotransferase 1 [K01024; EC 2.8.2.23]
  hs3st1l1 (115019689): heparan sulfate glucosamine 3-O-sulfotransferase 1-like [K01024; EC 2.8.2.23]
  glceb (115005637): D-glucuronyl C5-epimerase [K01793; EC 5.1.3.17]
  hs2st1b (115007462): heparan sulfate 2-O-sulfotransferase 1-like [K02513; EC 2.8.2.-]
  hs2st1a (115022124): heparan sulfate 2-O-sulfotransferase 1 [K02513; EC 2.8.2.-]
  hs6st1a (115027287): heparan-sulfate 6-O-sulfotransferase 1-A-like [K02514; EC 2.8.2.-]
  ndst1a (115014552): LOW QUALITY PROTEIN: bifunctional heparan sulfate N-deacetylase/N-sulfotransferase 1 [K02576; EC 3.5.1.-, 2.8.2.8]
  115020223: bifunctional heparan sulfate N-deacetylase/N-sulfotransferase 2-like [K02577; EC 3.5.1.-, 2.8.2.8]
  ndst3 (115011513): bifunctional heparan sulfate N-deacetylase/N-sulfotransferase 4-like isoform X1 [K02579; EC 3.5.1.-, 2.8.2.8]
  hs3st2 (115012318): LOW QUALITY PROTEIN: heparan sulfate glucosamine 3-O-sulfotransferase 2-like [K07808; EC 2.8.2.29]
  115024689: heparan sulfate glucosamine 3-O-sulfotransferase 2-like [K07808; EC 2.8.2.29]
  hs3st3b1a (115012402): heparan sulfate glucosamine 3-O-sulfotransferase 3B1-like [K07809; EC 2.8.2.30]
  hs3st3l (115024394): heparan sulfate glucosamine 3-O-sulfotransferase 3B1-like [K07809; EC 2.8.2.30]
  hs3st3b1b (115024927): heparan sulfate glucosamine 3-O-sulfotransferase 3B1-like [K07809; EC 2.8.2.30]
  115024933: LOW QUALITY PROTEIN: heparan sulfate glucosamine 3-O-sulfotransferase 3A1-like [K07809; EC 2.8.2.30]
  hs6st2 (115014971): heparan-sulfate 6-O-sulfotransferase 2-like isoform X1 [K08102; EC 2.8.2.-]
  115020037: heparan-sulfate 6-O-sulfotransferase 3-B-like [K08103; EC 2.8.2.-]
  hs6st3b (115026849): heparan-sulfate 6-O-sulfotransferase 3-B-like [K08103; EC 2.8.2.-]
  hs3st5 (115003980): heparan sulfate glucosamine 3-O-sulfotransferase 5 [K08104; EC 2.8.2.23]
